C4 acid pathway in Cannabis sativa

Class: Photosynthesis. Proteins placed by automatic annotation (unreviewed entries).

Member: alanine--glyoxylate transaminase (EC 2.6.1.44); glycine transaminase (EC 2.6.1.4). Genes: G4B88_011028 (A0A7J6F695)
  glyoxylate + L-alanine = glycine + pyruvate [RHEA:24248]
  glycine + 2-oxoglutarate = glyoxylate + L-glutamate [RHEA:14089]
Other members. Genes: G4B88_024834 (A0A7J6FDY1), G4B88_022504 (A0A7J6HX90), LOC115707183 (A0AB40E724)
